A KEGG organism pathway
Organism: Thiohalocapsa sp. PB-PSB1 (Prokaryotes > Bacteria > other Gammaproteobacteria > Thiohalocapsa)
Projected from a reference pathway through KEGG orthologs, so not all of it need apply to this organism.

Reaction sequence 1
(1) Acetyl-CoA + Oxaloacetate <=> Citrate. Citrate + CoA <=> Acetyl-CoA + H2O + Oxaloacetate (R00351, EC 2.3.3.1). Catalysed by citrate synthase: N838_22170, N838_29675, N838_19520.
(2) Citrate <=> Isocitrate. Citrate <=> cis-Aconitate + H2O (R01325, EC 4.2.1.3). Catalysed by aconitate hydratase: acnA (N838_32555). Then: Isocitrate <=> cis-Aconitate + H2O (R01900, EC 4.2.1.3). Catalysed by aconitate hydratase: acnA. Alternatively: Citrate <=> Isocitrate (R01324, EC 4.2.1.3). Catalysed by aconitate hydratase: acnA.
(3) Isocitrate => 2-Oxoglutarate. Isocitrate + NADP+ <=> Oxalosuccinate + NADPH + H+ (R01899, EC 1.1.1.42). Catalysed by isocitrate dehydrogenase: icd (N838_07965). Then: Oxalosuccinate <=> 2-Oxoglutarate + CO2 (R00268, EC 1.1.1.42). Catalysed by isocitrate dehydrogenase: icd. Alternatively: Isocitrate + NADP+ <=> 2-Oxoglutarate + CO2 + NADPH + H+ (R00267, EC 1.1.1.42). Catalysed by isocitrate dehydrogenase: icd.
(4) 2-Oxoglutarate + Enzyme N6-(lipoyl)lysine => [Dihydrolipoyllysine-residue succinyltransferase] S-succinyldihydrolipoyllysine. 2-Oxoglutarate + Thiamin diphosphate <=> 3-Carboxy-1-hydroxypropyl-ThPP + CO2 (R00621, EC 1.2.4.2). Catalysed by 2-oxoglutarate dehydrogenase E1 component: N838_31850. Then: 3-Carboxy-1-hydroxypropyl-ThPP + Enzyme N6-(lipoyl)lysine <=> [Dihydrolipoyllysine-residue succinyltransferase] S-succinyldihydrolipoyllysine + Thiamin diphosphate (R03316, EC 1.2.4.2). Catalysed by 2-oxoglutarate dehydrogenase E1 component: N838_31850. Alternatively: 2-Oxoglutarate + Enzyme N6-(lipoyl)lysine <=> [Dihydrolipoyllysine-residue succinyltransferase] S-succinyldihydrolipoyllysine + CO2 (R01700, EC 1.2.4.2). Catalysed by 2-oxoglutarate dehydrogenase E1 component: N838_31850.
(5) [Dihydrolipoyllysine-residue succinyltransferase] S-succinyldihydrolipoyllysine <=> Succinyl-CoA + Enzyme N6-(dihydrolipoyl)lysine. Succinyl-CoA + Enzyme N6-(dihydrolipoyl)lysine <=> CoA + [Dihydrolipoyllysine-residue succinyltransferase] S-succinyldihydrolipoyllysine (R02570, EC 2.3.1.61). Catalysed by 2-oxoglutarate dehydrogenase E2 component (dihydrolipoamide succinyltransferase): odhB (N838_31855).
(6) Enzyme N6-(dihydrolipoyl)lysine <=> Enzyme N6-(lipoyl)lysine. Enzyme N6-(dihydrolipoyl)lysine + NAD+ <=> Enzyme N6-(lipoyl)lysine + NADH + H+ (R07618, EC 1.8.1.4). Catalysed by dihydrolipoyl dehydrogenase: N838_20860, lpdA (N838_15015).
- Alternative to steps 4-5: 2-Oxoglutarate <=> Succinyl-CoA. 2 Reduced ferredoxin + Succinyl-CoA + CO2 + 2 H+ <=> 2 Oxidized ferredoxin + 2-Oxoglutarate + CoA (R01197, EC 1.2.7.11, 1.2.7.3). Catalysed by 2-oxoglutarate/2-oxoacid ferredoxin oxidoreductase subunit alpha: N838_24170, N838_17275; 2-oxoglutarate/2-oxoacid ferredoxin oxidoreductase subunit beta: N838_24165, N838_17270.
(7) Succinyl-CoA <=> Succinate. ATP + Succinate + CoA <=> ADP + Orthophosphate + Succinyl-CoA (R00405, EC 6.2.1.5). Catalysed by succinyl-CoA synthetase alpha subunit: sucD (N838_18435); succinyl-CoA synthetase beta subunit: sucC (N838_18440).
(8) Succinate <=> Fumarate. Quinone + Succinate <=> Hydroquinone + Fumarate (R02164, EC 1.3.5.1). Catalysed by succinate dehydrogenase flavoprotein subunit: sdhA (N838_25385), sdhA (N838_25685), sdhA (N838_18895); succinate dehydrogenase iron-sulfur subunit: sdhB (N838_25380), N838_25680, N838_18890; succinate dehydrogenase cytochrome b subunit: N838_25390, N838_25675, sdhC (N838_18905); succinate dehydrogenase membrane anchor subunit: sdhD (N838_18900).
(9) Fumarate <=> (S)-Malate. (S)-Malate <=> Fumarate + H2O (R01082, EC 4.2.1.2). Catalysed by fumarate hydratase, class I: N838_18590.
(10) (S)-Malate => Oxaloacetate. (S)-Malate + NAD+ <=> Oxaloacetate + NADH + H+ (R00342, EC 1.1.1.37). Catalysed by malate dehydrogenase: N838_05590. Alternatively: (S)-Malate + Quinone <=> Oxaloacetate + Hydroquinone (R00361, EC 1.1.5.4). Catalysed by malate dehydrogenase (quinone): N838_22790.

Reaction sequence 2
(1) Pyruvate + Thiamin diphosphate => 2-(alpha-Hydroxyethyl)thiamine diphosphate. Pyruvate + Thiamin diphosphate <=> 2-(alpha-Hydroxyethyl)thiamine diphosphate + CO2 (R00014, EC 1.2.4.1). Catalysed by pyruvate dehydrogenase E1 component: aceE (N838_15025).
(2) 2-(alpha-Hydroxyethyl)thiamine diphosphate + Enzyme N6-(lipoyl)lysine <=> [Dihydrolipoyllysine-residue acetyltransferase] S-acetyldihydrolipoyllysine + Thiamin diphosphate (R03270, EC 1.2.4.1). Catalysed by pyruvate dehydrogenase E1 component: aceE.
(3) [Dihydrolipoyllysine-residue acetyltransferase] S-acetyldihydrolipoyllysine <=> Acetyl-CoA + Enzyme N6-(dihydrolipoyl)lysine. Acetyl-CoA + Enzyme N6-(dihydrolipoyl)lysine <=> CoA + [Dihydrolipoyllysine-residue acetyltransferase] S-acetyldihydrolipoyllysine (R02569, EC 2.3.1.12). Catalysed by pyruvate dehydrogenase E2 component (dihydrolipoyllysine-residue acetyltransferase): aceF (N838_15020).
- Alternative to steps 1-3: Pyruvate => Acetyl-CoA. Pyruvate + CoA + NAD+ <=> Acetyl-CoA + CO2 + NADH + H+ (R00209, EC 1.2.1.104). Catalysed by pyruvate dehydrogenase E1 component: aceE; dihydrolipoyl dehydrogenase: N838_20860, lpdA; pyruvate dehydrogenase E2 component (dihydrolipoyllysine-residue acetyltransferase): aceF. Alternatively: 2 Reduced ferredoxin + Acetyl-CoA + CO2 + 2 H+ <=> 2 Oxidized ferredoxin + Pyruvate + CoA (R01196, EC 1.2.7.1, 1.2.7.11). Catalysed by 2-oxoglutarate/2-oxoacid ferredoxin oxidoreductase subunit alpha: N838_24170, N838_17275; 2-oxoglutarate/2-oxoacid ferredoxin oxidoreductase subunit beta: N838_24165, N838_17270; pyruvate-ferredoxin/flavodoxin oxidoreductase: nifJ (N838_16855), N838_17255. Alternatively: Pyruvate + CoA + Oxidized flavodoxin <=> Acetyl-CoA + CO2 + Reduced flavodoxin (R10866, EC 1.2.8.1). Catalysed by pyruvate-ferredoxin/flavodoxin oxidoreductase: nifJ, N838_17255.
(4) Enzyme N6-(dihydrolipoyl)lysine <=> Enzyme N6-(lipoyl)lysine. Reaction R07618 (N838_20860, lpdA), as in step 6 of reaction sequence 1.

Further reactions
- Oxaloacetate => Phosphoenolpyruvate. GTP + Oxaloacetate <=> GDP + Phosphoenolpyruvate + CO2 (R00431, EC 4.1.1.32). Catalysed by phosphoenolpyruvate carboxykinase (GTP): N838_28665.
- Oxaloacetate => Phosphoenolpyruvate. ITP + Oxaloacetate <=> IDP + Phosphoenolpyruvate + CO2 (R00726, EC 4.1.1.32). Catalysed by phosphoenolpyruvate carboxykinase (GTP): N838_28665.
- Pyruvate => Oxaloacetate. ATP + Pyruvate + HCO3- <=> ADP + Orthophosphate + Oxaloacetate (R00344, EC 6.4.1.1). Catalysed by pyruvate carboxylase subunit B: N838_32650.

This pathway is Citrate cycle (TCA cycle) - Thiohalocapsa sp. PB-PSB1.
KEGG pathway thip00020
Class: Metabolism > Carbohydrate metabolism

The citrate cycle (TCA cycle, Krebs cycle) is an important aerobic pathway for the final steps of the oxidation of carbohydrates and fatty acids. The cycle starts with acetyl-CoA, the activated form of acetate, derived from glycolysis and pyruvate oxidation for carbohydrates and from beta oxidation of fatty acids. The two-carbon acetyl group in acetyl-CoA is transferred to the four-carbon compound of oxaloacetate to form the six-carbon compound of citrate. In a series of reactions two carbons in citrate are oxidized to CO2 and the reaction pathway supplies NADH for use in the oxidative phosphorylation and other metabolic processes. The pathway also supplies important precursor metabolites including 2-oxoglutarate. At the end of the cycle the remaining four-carbon part is transformed back to oxaloacetate. According to the genome sequence data, many organisms seem to lack genes for the full cycle, but contain genes for specific segments.

Modules complete in this genome
- Citrate cycle, first carbon oxidation, oxaloacetate => 2-oxoglutarate (M00010)
- Citrate cycle, second carbon oxidation, 2-oxoglutarate => oxaloacetate (M00011)
- Gluconeogenesis, oxaloacetate => fructose-6P (M00003)
- Citrate cycle (TCA cycle, Krebs cycle) (M00009)
- Pyruvate oxidation, pyruvate => acetyl-CoA (M00307)
